Phospholipid metabolism in Pampusana beccarii

Class: Lipid metabolism. Proteins placed by automatic annotation (unreviewed entries).

Member: phosphatidate phosphatase (EC 3.1.3.4); diacylglycerol diphosphate phosphatase (EC 3.6.1.75); 2-lysophosphatidate phosphatase (EC 3.1.3.106). Genes: Plpp1 (ALOBEC_R09821, A0A7L4FN41)
  a 1,2-diacyl-sn-glycero-3-phosphate + H2O = a 1,2-diacyl-sn-glycerol + phosphate [RHEA:27429]
  N-(octanoyl)-sphing-4-enine-1-phosphate + H2O = N-octanoylsphing-4-enine + phosphate [RHEA:62040]
  N-(9Z-octadecenoyl)-ethanolamine phosphate + H2O = N-(9Z-octadecenoyl) ethanolamine + phosphate [RHEA:62160]
  1,2-dihexadecanoyl-sn-glycero-3-phosphate + H2O = 1,2-dihexadecanoyl-sn-glycerol + phosphate [RHEA:43236]
  1,2-di-(9Z-octadecenoyl)-sn-glycero-3-phosphate + H2O = 1,2-di-(9Z-octadecenoyl)-sn-glycerol + phosphate [RHEA:43244]
  an N-acylsphing-4-enine 1-phosphate + H2O = an N-acylsphing-4-enine + phosphate [RHEA:33743]
  a monoacyl-sn-glycero-3-phosphate + H2O = a monoacylglycerol + phosphate [RHEA:46736]
  sphing-4-enine 1-phosphate + H2O = sphing-4-enine + phosphate [RHEA:27518]
  (9Z)-octadecenoyl-sn-glycero-3-phosphate + H2O = (9Z-octadecenoyl)-glycerol + phosphate [RHEA:50884]
  1-(9Z-octadecenoyl)-sn-glycero-3-phosphate + H2O = 1-(9Z-octadecenoyl)-sn-glycerol + phosphate [RHEA:39835]
  a 1,2-diacyl-sn-glycerol 3-diphosphate + H2O = a 1,2-diacyl-sn-glycero-3-phosphate + phosphate + H(+) [RHEA:27449]
  1-hexadecanoyl-2-(9Z-octadecenoyl)-sn-glycero-3-phosphate + H2O = 1-hexadecanoyl-2-(9Z-octadecenoyl)-sn-glycerol + phosphate [RHEA:41255]
  a 1-acyl-sn-glycero-3-phosphate + H2O = a 1-acyl-sn-glycerol + phosphate [RHEA:33155]
Other members. Genes: Plpp4 (ALOBEC_R06720, A0A7L4F8H2), Plpp5 (ALOBEC_R11328, A0A7L4FCS3), Lpcat1 (ALOBEC_R08393, A0A7L4FD51)
